4 > 1 > 1 > 4 > 3
Solanum tuberosum, MapMan bin assignment (Mercator4 v7, UniTato)

Identifier: 4.1.1.4.3
Parent bin: 4 > 1 > 1 > 4

Genes assigned to this bin (4):
Soltu.DM.03G012720, Soltu.DM.03G012740, Soltu.DM.05G022840, Soltu.DM.05G022850
